MapMan bin: Cell wall organisation > lignin > monolignol biosynthesis > p-coumaroyl shikimate/quinate 3'-hydroxylase (C3'H)
Species: Oryza alta
Database: MapMan bin assignment (PLAZA 5.0)
Identifier: 21.6.1.2
Parent bin: Cell wall organisation > lignin > monolignol biosynthesis

Genes assigned to this bin (2):
- GWHGAZTO035528
- GWHGAZTO084440
